One subsystem of Path2Models BMID000000141771, a genome-scale metabolic model of Ashbya gossypii (strain ATCC 10895 / CBS 109.51 / FGSC 9923 / NRRL Y-1056): 1 reaction and 1 gene.
The model assigns no subsystems; reactions are grouped by the KEGG pathway of their KEGG reaction, so a group may be only a fragment of its pathway. Arrows are two-way because the pipeline did not curate directions.

1. CTP:ethanolamine-phosphate cytidylyltransferase, EC 2.7.7.14
   H(+) + diphosphate(3-) + CMP-2-aminoethylphosphonate ⇌ (2-aminoethyl)phosphonic acid zwitterion + CTP(3-)  (intracellular)
   Genes: ECT1

Subsystem: Phosphonate and phosphinate metabolism